MapMan bin: Photosynthesis > calvin cycle > transketolase
Species: Quercus lobata
Database: MapMan bin assignment (PLAZA 5.0)
Identifier: 1.2.7
Parent bin: Photosynthesis > calvin cycle

Genes assigned to this bin (2):
- LOC115955210 (Transketolase)
- QL08p055320
